L-phenylalanine biosynthesis in Hymenobacter lutimineralis

Class: Amino-acid biosynthesis. Proteins placed by automatic annotation (unreviewed entries).

Sub-pathway: phenylpyruvate from prephenate
Step 1 of 1: prephenate dehydratase (EC 4.2.1.51). Genes: FY528_06885 (A0A5D6V9R8)
  prephenate + H(+) = 3-phenylpyruvate + CO2 + H2O [RHEA:21648]
